Organism: Trochodendron aralioides
Source: MapMan bin assignment (PLAZA 5.0)

Genes assigned to this bin (2):
- TAR371G0966
- TAR629G3334

MapMan bin: Lipid metabolism > glycerolipid biosynthesis > phosphatidylserine > base-exchange pathway > base-exchange-type phosphatidylserine synthase
Identifier: 5.2.6.1.1
Parent bin: Lipid metabolism > glycerolipid biosynthesis > phosphatidylserine > base-exchange pathway
